9601 (GEMsforTrophicLevels): Drug metabolism (part 2 of 3)
Organism: Pongo abelii
553 reactions and 43 genes.

reaction | equation | compartment | EC | gene rule | PMID
spontaneous conversion of glucuronide (G2) to lactone form of atorvastatin | atorvastatin-acyl-glucuronide / G2 -> glucuronate + atorvastatin-lactone | endoplasmic reticulum | - | - | 17470524
oxidation of atorvastatin lactone to 2-hydroxy-atorvastatin-lactone in hepatocytes | H+ + NADPH + O2 + atorvastatin-lactone -> H2O + NADP+ + 2-hydroxy-atorvastatin-lactone / ortho-hydroxy-atorvastatin lactone | endoplasmic reticulum | 1.14.13.-, 1.14.14.1 | ENSPPYG00000017387 or ENSPPYG00000017389 | 14531725, 9804052, 12036392, 15998357, 16388406, 18720283
glucuronidation of 2-hydroxy-atorvastatin-lactone in hepatocytes | UDP-glucuronate + 2-hydroxy-atorvastatin-lactone / ortho-hydroxy-atorvastatin lactone -> H+ + UDP + 2-hydroxy-atorvastatin-lactone-glucuronide | endoplasmic reticulum | 2.4.1.17 | ENSPPYG00000013293 | 17470524, 16258024
2HATVLACGLUCitr | 2-hydroxy-atorvastatin-lactone-glucuronide [endoplasmic reticulum] <-> 2-hydroxy-atorvastatin-lactone-glucuronide [cytosol] | several | - | - | -
efflux of 2-hydroxy-atorvastatin-lactone-glucuronide into bile | ATP [cytosol] + H2O [cytosol] + 2-hydroxy-atorvastatin-lactone-glucuronide [cytosol] -> ADP [cytosol] + H+ [cytosol] + Pi [cytosol] + 2-hydroxy-atorvastatin-lactone-glucuronide [extracellular] | several | - | ABCC2 or ABCB1 | 17470524, 16258024
oxidation of atorvastatin lactone to 4-hydroxy-atorvastatin-lactone in hepatocytes | H+ + NADPH + O2 + atorvastatin-lactone -> H2O + NADP+ + 4-hydroxy-atorvastatin-lactone / para-hydroxy-atorvastatin lactone | endoplasmic reticulum | 1.14.13.-, 1.14.14.1 | ENSPPYG00000017387 or ENSPPYG00000017389 | 14531725, 9804052, 12036392, 15998357, 16388406, 18720283
glucuronidation of atorvastatin lactone to atorvastain lactone ether glucuronide (G3) in hepatocytes | UDP-glucuronate + atorvastatin-lactone -> H+ + UDP + atorvastatin-lactone-ether-glucuronide / G3 | endoplasmic reticulum | 2.4.1.17 | ENSPPYG00000013293 or ENSPPYG00000014786 | 17470524
spontaneous conversion of atorvastain lactone ether glucuronide (G3) to atorvastatin-lactone in hepatocytes | H2O + atorvastatin-lactone-ether-glucuronide / G3 -> glucuronate + atorvastatin-lactone | endoplasmic reticulum | - | - | 17470524
ATVLACitr | atorvastatin-lactone [cytosol] <-> atorvastatin-lactone [endoplasmic reticulum] | several | - | - | -
glucuronidation of atorvastatin to atorvastatin ether glucuronide (G1) in hepatocytes | 2 UDP-glucuronate + atorvastatin-acid -> 2 H+ + 2 UDP + atorvastatin-ether-glucuronide -G1 | endoplasmic reticulum | 2.4.1.17 | ENSPPYG00000013293 | 17470524
spontaneous conversion of atorvastatin ether glucuronide (G1) to atorvastatin-acid | 2 H2O + atorvastatin-ether-glucuronide -G1 -> 2 glucuronate + atorvastatin-acid | endoplasmic reticulum | - | - | 17470524
uptake of atorvastatin-lactone into hepatocytes | HCO3- [cytosol] + atorvastatin-lactone [extracellular] <-> HCO3- [extracellular] + atorvastatin-lactone [cytosol] | several | - | SLCO2B1 or LOC100448597 | 21942630
passive diffusion of atorvastatin lactone into hepatocytes | atorvastatin-lactone [extracellular] <-> atorvastatin-lactone [cytosol] | several | - | - | 21710988, 14531725
efflux of atorvastatin lactone by P-gp from the enterocytes into lumen | ATP [cytosol] + H2O [cytosol] + atorvastatin-lactone [cytosol] -> ADP [cytosol] + H+ [cytosol] + Pi [cytosol] + atorvastatin-lactone [extracellular] | several | 3.6.3.44 | ABCB1 | 15616150
cerivastatin uptake by hepatocytes | HCO3- [cytosol] + cerivastatin [extracellular] <-> HCO3- [extracellular] + cerivastatin [cytosol] | several | - | LOC100448597 | 20516252
efflux of cerivastatin by P-gp or BCRP from the enterocytes into lumen | ATP [cytosol] + H2O [cytosol] + cerivastatin [cytosol] -> ADP [cytosol] + H+ [cytosol] + Pi [cytosol] + cerivastatin [extracellular] | several | 3.6.3.44 | ABCB1 | 20103563
cerivastatin uptake by hepatocytes by active transport | ATP [cytosol] + H2O [cytosol] + cerivastatin [extracellular] -> ADP [cytosol] + H+ [cytosol] + Pi [cytosol] + cerivastatin [cytosol] | several | - | - | 10976657
cerivastatin uptake by enterocytes | cerivastatin [extracellular] <-> cerivastatin [cytosol] | several | - | - | 10976657
CRVSitr | cerivastatin [cytosol] <-> cerivastatin [endoplasmic reticulum] | several | - | - | -
demethylation of cerivastatin to M1 in hepatocytes | 2 H+ + NADPH + O2 + SAH + cerivastatin -> H2O2 + NADP+ + SAM + cerivastatin-M1 | endoplasmic reticulum | 1.14.14.1, 1.14.13.- | CYP2C8 or ENSPPYG00000017389 | 12433802, 9172950, 10976657, 20739906, 9804052, 11129127
hydroxylation of cerivastatin-M1 to M24 in hepatocytes | H+ + NADPH + O2 + cerivastatin-M1 -> H2O + NADP+ + cerivastatin-M24 | endoplasmic reticulum | 1.14.14.1, 1.14.13.- | CYP2C8 or ENSPPYG00000017389 | 10976657, 12433802, 9172950, 20739906, 9804052, 11129127
CRVSM24itr | cerivastatin-M24 [endoplasmic reticulum] <-> cerivastatin-M24 [cytosol] | several | - | - | -
exit of cerivastatin-M24 into hepatic vein | cerivastatin-M24 [cytosol] <-> cerivastatin-M24 [extracellular] | several | - | - | 10976657
glucuronidation of cerivastatin-M1 | UDP-glucuronate + cerivastatin-M1 -> H+ + UDP + cerivastatin-M1-glucuronide | endoplasmic reticulum | 2.4.1.17 | ENSPPYG00000013293 | 9172950, 11950779, 15801541
beta-glucuronidase of cerivastatin-M1-glucuronide to M1 form | H2O + cerivastatin-M1-glucuronide -> glucuronate + cerivastatin-M1 | endoplasmic reticulum | 3.2.1.31 | LOC100439268 | 9172950, 11950779, 15801541
spontaneous conversion of glucuronide to cerivastatin-M22 in hepatocytes | SAM + cerivastatin-M1-glucuronide -> glucuronate + H+ + SAH + cerivastatin-M22 | endoplasmic reticulum | - | - | 9172950, 11950779, 15801541
CRVSM22itr | cerivastatin-M22 [endoplasmic reticulum] <-> cerivastatin-M22 [cytosol] | several | - | - | -
de-lactonization of cerivastatin-M22 to cerivastatin-M1 in hepatocytes | H+ + H2O + SAH + cerivastatin-M22 -> SAM + cerivastatin-M1 | cytosol | - | - | 9172950, 11950779, 15801541
exit of cerivastatin-M1 into hepatic vein | cerivastatin-M1 [cytosol] <-> cerivastatin-M1 [extracellular] | several | - | - | 10976657
hydroxylation of cerivastatin to M23 in hepatocytes | H+ + NADPH + O2 + cerivastatin -> H2O + NADP+ + cerivastatin-M23 | endoplasmic reticulum | 1.14.14.1 | CYP2C8 | 12433802, 9172950, 10976657, 20739906, 9804052, 11129127
demethylation of cerivastatin-M23 to M24 in hepatocytes | 2 H+ + NADPH + O2 + SAH + cerivastatin-M23 -> H2O2 + NADP+ + SAM + cerivastatin-M24 | endoplasmic reticulum | 1.14.14.1, 1.14.13.- | CYP2C8 or ENSPPYG00000017389 | 10976657, 12433802, 9172950, 20739906, 9804052, 11129127
glucuronidation of cerivastatin-M23 | UDP-glucuronate + cerivastatin-M23 -> H+ + UDP + cerivastatin-M23-glucuronide | endoplasmic reticulum | 2.4.1.17 | ENSPPYG00000013293 | 9172950, 11950779, 15801541
beta-glucuronidase of cerivastatin-M23-glucuronide to M23 form | H2O + cerivastatin-M23-glucuronide -> glucuronate + cerivastatin-M23 | endoplasmic reticulum | 3.2.1.31 | LOC100439268 | 9172950, 11950779, 15801541
spontaneous conversion of glucuronide to cerivastatin-M31 in hepatocytes | SAM + cerivastatin-M23-glucuronide -> glucuronate + H+ + SAH + cerivastatin-M31 | endoplasmic reticulum | - | - | 9172950, 11950779, 15801541
CRVSM31itr | cerivastatin-M31 [cytosol] <-> cerivastatin-M31 [endoplasmic reticulum] | several | - | - | -
uptake of fluvastatin by enterocytes | HCO3- [cytosol] + fluvastatin [extracellular] <-> HCO3- [extracellular] + fluvastatin [cytosol] | several | - | SLCO2B1 | -
efflux of fluvastatin into bile for excretion into faeces | ATP [cytosol] + H2O [cytosol] + fluvastatin [cytosol] -> ADP [cytosol] + H+ [cytosol] + Pi [cytosol] + fluvastatin [extracellular] | several | - | - | 16046661, 16026004, 11368292
efflux of fluvastatin from enterocytes into portal blood | fluvastatin [cytosol] <-> fluvastatin [extracellular] | several | - | - | 11368292
threo isomer formation of fluvastatin | fluvastatin -> threo-isomer of fluvastain | cytosol | - | - | 8104114
exit of threo-isomer of fluvastain into hepatic vein for excretion in urine | threo-isomer of fluvastain [cytosol] <-> threo-isomer of fluvastain [extracellular] | several | - | - | 8104114, 11368292
FVSitx | fluvastatin [cytosol] <-> fluvastatin [peroxisome] | several | - | - | -
formation of deoxy-fluvastatin-dinor | CoA + H2O + NAD+ + fluvastatin -> acetyl-CoA + H+ + H2O2 + NADH + deoxy-fluvastatin-dinor | peroxisome | 1.3.3.6, 4.2.1.17, 1.1.1.35, 2.3.1.16 | ACOX1 or ACAA1 or EHHADH or HSD17B4 | 9804052, 8104114
DEOXFVSitx | deoxy-fluvastatin-dinor [cytosol] <-> deoxy-fluvastatin-dinor [peroxisome] | several | - | - | -
FVSCOAhc | ATP + CoA + fluvastatin -> AMP + PPi + fluvastatin-CoA form | cytosol | - | - | -
FVSCOAitx | fluvastatin-CoA form [cytosol] <-> fluvastatin-CoA form [peroxisome] | several | - | - | -
beta oxidation (4 cycles) & CYP oxidation of fluvastatin-CoA to des-isoproylpropionic-acid-fluvastatin-CoA in hepatocytes | 4 CoA + 2 H2O + 4 NAD+ + NADPH + 2 O2 + fluvastatin-CoA form -> 4 acetyl-CoA + 3 H+ + 2 H2O2 + 4 NADH + NADP+ + des-isoproylpropionic-acid-fluvastatin-CoA | peroxisome | 1.3.3.6, 4.2.1.17, 1.1.1.35, 2.3.1.16, 1.14.13.- | ACOX1 or ACAA1 or EHHADH or HSD17B4 | 9804052, 8104114
PROFVSCOAitx | des-isoproylpropionic-acid-fluvastatin-CoA [peroxisome] <-> des-isoproylpropionic-acid-fluvastatin-CoA [cytosol] | several | - | - | -
thioesterase/ hydrolase for release of des-isoproylpropionic-acid-fluvastatin in hepatocytes | H2O + 2 SAM + des-isoproylpropionic-acid-fluvastatin-CoA -> CoA + 2 H+ + 2 SAH + des-isoproylpropionic-acid-fluvastatin | cytosol | - | - | 9804052, 8104114
exit of des-isoproylpropionic-acid-fluvastatin into hepatic vein | des-isoproylpropionic-acid-fluvastatin [cytosol] <-> des-isoproylpropionic-acid-fluvastatin [extracellular] | several | - | - | 8104114, 11368292
FVSitr | fluvastatin [cytosol] <-> fluvastatin [endoplasmic reticulum] | several | - | - | -
oxidation of fluvastatin to 5-hydroxy-fluvastatin in hepatocytes | H+ + NADPH + O2 + fluvastatin -> H2O + NADP+ + 5-hydroxy-fluvastatin | endoplasmic reticulum | 1.14.13.-, 1.14.14.1 | CYP2C8 or LOC100453198 or ENSPPYG00000017389 | 10064574, 11368292, 8104114, 9804052
glucuronidation of 5-hydroxy-fluvastatin | UDP-glucuronate + 5-hydroxy-fluvastatin -> H+ + UDP + 5-hydroxy-fluvastatin-glucuronide | endoplasmic reticulum | - | - | 8104114
5OHFVSGLUitr | 5-hydroxy-fluvastatin-glucuronide [cytosol] <-> 5-hydroxy-fluvastatin-glucuronide [endoplasmic reticulum] | several | - | - | -
glucuronidation of 6-hydroxy-fluvastatin | UDP-glucuronate + 5-hydroxy-fluvastatin -> H+ + UDP + 6-hydroxy-fluvastatin-glucuronide | endoplasmic reticulum | - | - | 8104114
6OHFVSGLUitr | 6-hydroxy-fluvastatin-glucuronide [cytosol] <-> 6-hydroxy-fluvastatin-glucuronide [endoplasmic reticulum] | several | - | - | -
5OHFVSitr | 5-hydroxy-fluvastatin [endoplasmic reticulum] <-> 5-hydroxy-fluvastatin [cytosol] | several | - | - | -
efflux of 5-hydroxy-fluvastatin into bile for excretion into faeces | ATP [cytosol] + H2O [cytosol] + 5-hydroxy-fluvastatin [cytosol] -> ADP [cytosol] + H+ [cytosol] + Pi [cytosol] + 5-hydroxy-fluvastatin [extracellular] | several | - | - | 16046661, 16026004, 11368292
glucuronidation of fluvastatin | UDP-glucuronate + fluvastatin -> H+ + UDP + fluvstatin-glucuronide | endoplasmic reticulum | - | - | 15801541, 11950779, 8104114
spontaneous conversion of glucuronide to trans-lactone-fluvastatin in hepatocytes | fluvstatin-glucuronide -> glucuronate + trans-lactone-fluvastatin | endoplasmic reticulum | - | - | 15801541, 11950779, 8104114
hydrolysis of lactone to fluvastatin in hepatocytes | H2O + trans-lactone-fluvastatin -> fluvastatin | endoplasmic reticulum | - | - | 15801541, 11950779, 8104114
TLACFVSitr | trans-lactone-fluvastatin [endoplasmic reticulum] <-> trans-lactone-fluvastatin [cytosol] | several | - | - | -
exit of trans-lactone-fluvastatin into hepatic vein for excretion in urine | trans-lactone-fluvastatin [cytosol] <-> trans-lactone-fluvastatin [extracellular] | several | - | - | 8104114, 11368292
uptake of pitavastatin by enterocytes | HCO3- [cytosol] + pitavastatin [extracellular] <-> HCO3- [extracellular] + pitavastatin [cytosol] | several | - | SLCO2B1 or SLCO1A2 | -
uptake of pravastatin by enterocytes | HCO3- [cytosol] + pravastatin [extracellular] <-> HCO3- [extracellular] + pravastatin [cytosol] | several | - | SLCO2B1 | 12724351
uptake of rosuvastatin by enterocytes | HCO3- [cytosol] + rosuvastatin [extracellular] <-> HCO3- [extracellular] + rosuvastatin [cytosol] | several | - | SLCO2B1 or SLCO1A2 | -
uptake of simvastatin by hepatocytes | HCO3- [cytosol] + simvastatin lactone form [extracellular] <-> HCO3- [extracellular] + simvastatin lactone form [cytosol] | several | - | LOC100448597 | 21245207, 19785645, 21942630, 21436344
efflux of simvastatin by P-gp from the enterocytes into lumen | ATP [cytosol] + H2O [cytosol] + simvastatin lactone form [cytosol] -> ADP [cytosol] + H+ [cytosol] + Pi [cytosol] + simvastatin lactone form [extracellular] | several | 3.6.3.44 | ABCB1 | 15616150
uptake of simvastatin by enterocytes | simvastatin lactone form [extracellular] <-> simvastatin lactone form [cytosol] | several | - | - | 16714062
conversion of simvastatin pro-drug to active form | H2O + simvastatin lactone form -> H+ + simvastatin dihydroxy acid form | cytosol | 3.1.1.2 | PON3 | 1976071, 9321523, 1971563, 11950779
efflux of simvastatin dihydroxy acid form into bile | ATP [cytosol] + H2O [cytosol] + simvastatin dihydroxy acid form [cytosol] -> ADP [cytosol] + H+ [cytosol] + Pi [cytosol] + simvastatin dihydroxy acid form [extracellular] | several | - | ABCB1 | 19482594, 16321621, 15497697
efflux of simvastatin dihydroxy acid form into hepatic vein | simvastatin dihydroxy acid form [cytosol] <-> simvastatin dihydroxy acid form [extracellular] | several | - | - | 1971563
conversion of open acid form to lactone form of simvastatin | ATP + simvastatin dihydroxy acid form -> AMP + PPi + simvastatin lactone form | cytosol | - | - | 11950779
SMVitr | simvastatin lactone form [cytosol] <-> simvastatin lactone form [endoplasmic reticulum] | several | - | - | -
formation of 3,5-dihydrodoil simvastatin | H+ + NADPH + O2 + simvastatin lactone form -> NADP+ + 3',5'-dihydrodiol-simvastatin-lactone form | endoplasmic reticulum | 1.14.13.-, 1.14.14.1 | CYP2C8 or LOC100453198 or ENSPPYG00000017387 or ENSPPYG00000017389 | 9321523
35DSMVitr | 3',5'-dihydrodiol-simvastatin-lactone form [endoplasmic reticulum] <-> 3',5'-dihydrodiol-simvastatin-lactone form [cytosol] | several | - | - | -
efflux of 3,5-dihydrodiol-simvastatin-lactone form into bile | ATP [cytosol] + H2O [cytosol] + 3',5'-dihydrodiol-simvastatin-lactone form [cytosol] -> ADP [cytosol] + H+ [cytosol] + Pi [cytosol] + 3',5'-dihydrodiol-simvastatin-lactone form [extracellular] | several | - | - | 19482594, 16321621, 15497697
oxidation of simvastatin to 6-beta-hydroxy simvastatin | H+ + NADPH + O2 + simvastatin lactone form -> H2O + NADP+ + 6'-beta-hydroxy simvastatin lactone | endoplasmic reticulum | 1.14.13.-, 1.14.14.1 | CYP2C8 or LOC100453198 or ENSPPYG00000017387 or ENSPPYG00000017389 | 9321523, 9804052, 1976071, 1971563, 15998357, 9217719, 16388406
acid catalyzed rearrangement of 6-beta-hydroxy-simvastatin to 3-hydroxy simvastatin | 6'-beta-hydroxy simvastatin lactone -> 3'-hydroxy-simvastatin-lactone form | endoplasmic reticulum | 1.14.13.-, 1.14.14.1 | CYP2C8 or LOC100453198 or ENSPPYG00000017387 or ENSPPYG00000017389 | 9321523, 9804052, 1976071, 1971563, 15998357, 9217719, 16388406
3HSMVitr | 3'-hydroxy-simvastatin-lactone form [endoplasmic reticulum] <-> 3'-hydroxy-simvastatin-lactone form [cytosol] | several | - | - | -
conversion of 3-hydroxy simvastatin lactone to acid form | H2O + 3'-hydroxy-simvastatin-lactone form -> H+ + 3'-hydroxy-simvastatin-acid form | cytosol | 3.1.1.2 | PON3 | 1976071, 9321523
efflux of 3-hydroxy-simvastatin-acid form into bile | ATP [cytosol] + H2O [cytosol] + 3'-hydroxy-simvastatin-acid form [cytosol] -> ADP [cytosol] + H+ [cytosol] + Pi [cytosol] + 3'-hydroxy-simvastatin-acid form [extracellular] | several | - | - | 19482594, 16321621, 15497697
6HSMVitr | 6'-beta-hydroxy simvastatin lactone [endoplasmic reticulum] <-> 6'-beta-hydroxy simvastatin lactone [cytosol] | several | - | - | -
conversion of 6-beta-hydroxy simvastatin lactone to acid form | H2O + 6'-beta-hydroxy simvastatin lactone -> H+ + 6'-beta-hydroxy simvastatin acid | cytosol | 3.1.1.2 | PON3 | 1976071, 9321523
efflux of 6-beta-hydroxy simvastatin acid into bile | ATP [cytosol] + H2O [cytosol] + 6'-beta-hydroxy simvastatin acid [cytosol] -> ADP [cytosol] + H+ [cytosol] + Pi [cytosol] + 6'-beta-hydroxy simvastatin acid [extracellular] | several | - | - | 19482594, 16321621, 15497697
oxidation of simvastatin to 6-exomethylene lactone form | H+ + NADPH + O2 + simvastatin lactone form -> 2 H2O + NADP+ + 6'-exomethylene-simvastatin-lactone form | endoplasmic reticulum | 1.14.13.-, 1.14.14.1 | CYP2C8 or LOC100453198 or ENSPPYG00000017387 or ENSPPYG00000017389 | 9321523, 9804052, 1976071, 1971563, 15998357, 9217719, 16388406
oxidation of 6-exomethylene simvastatin to 6-beta-hydroxy carboxy simvastatin lactone form | NADPH + 2 O2 + 6'-exomethylene-simvastatin-lactone form -> H2O2 + NADP+ + 6'-beta-carboxy-simvastatin-lactone form | endoplasmic reticulum | 1.14.13.-, 1.14.14.1 | CYP2C8 or LOC100453198 or ENSPPYG00000017387 or ENSPPYG00000017389 | 9321523, 9804052, 1976071, 1971563, 15998357, 9217719, 16388406
6CSMVitr | 6'-beta-carboxy-simvastatin-lactone form [cytosol] <-> 6'-beta-carboxy-simvastatin-lactone form [endoplasmic reticulum] | several | - | - | -
oxidation of 6-exomethylene simvastatin to 6-beta-hydroxy methyl simvastatin | H+ + H2O + NADPH + O2 + 6'-exomethylene-simvastatin-lactone form -> H2O2 + NADP+ + 6'-beta-hydroxy-methyl-simvastatin-lactone form | endoplasmic reticulum | 1.14.13.-, 1.14.14.1 | CYP2C8 or LOC100453198 or ENSPPYG00000017387 or ENSPPYG00000017389 | 9321523, 9804052, 1976071, 1971563, 15998357, 9217719, 16388406
6HMSMVitr | 6'-beta-hydroxy-methyl-simvastatin-lactone form [cytosol] <-> 6'-beta-hydroxy-methyl-simvastatin-lactone form [endoplasmic reticulum] | several | - | - | -
SMVACIDitr | simvastatin dihydroxy acid form [cytosol] <-> simvastatin dihydroxy acid form [endoplasmic reticulum] | several | - | - | -
glucuronidation of the open acid form of simvastatin | UDP-glucuronate + simvastatin dihydroxy acid form -> UDP + simvastatin-acyl-glucuronide | endoplasmic reticulum | 2.4.1.17 | ENSPPYG00000013293 | 11950779
beta-glucuronidation of simvastatin-acyl-glucuronide to simvastatin dihydroxy acid form | H2O + simvastatin-acyl-glucuronide -> glucuronate + H+ + simvastatin dihydroxy acid form | endoplasmic reticulum | 3.2.1.31 | LOC100439268 | 11950779
spontaneous conversion of glucuronide to lactone form of simvastatin | simvastatin-acyl-glucuronide -> glucuronate + simvastatin lactone form | endoplasmic reticulum | - | - | 11950779
exit of rosuvastatin into hepatic vein | rosuvastatin [cytosol] <-> rosuvastatin [extracellular] | several | - | - | 11256847, 14693307
RSVitr | rosuvastatin [cytosol] <-> rosuvastatin [endoplasmic reticulum] | several | - | - | -
glucuronidation of rosuvastatin in hepatocytes | 2 UDP-glucuronate + rosuvastatin -> 2 UDP + rosuvastatin-glucuronide | endoplasmic reticulum | - | - | 14693307, 11256847, 22108655
spontaneous conversion to rosuvastatin-5S-lactone in hepatocytes | rosuvastatin-glucuronide -> 2 glucuronate + rosuvastatin-5S-lactone | endoplasmic reticulum | - | - | 14693307, 11256847, 22108655, 11950779, 15801541
RSVLACitr | rosuvastatin-5S-lactone [cytosol] <-> rosuvastatin-5S-lactone [endoplasmic reticulum] | several | - | - | -
beta-glucuronidase of rosuvastatin-glucuronide in hepatocytes | 2 H2O + rosuvastatin-glucuronide -> 2 glucuronate + 2 H+ + rosuvastatin | endoplasmic reticulum | - | - | 14693307, 11256847, 22108655, 11950779, 15801541
isomerization of pravastatin to 3-alpha-iso-pravastatin in hepatocytes | pravastatin -> 3-alpha-iso-pravastatin | cytosol | - | - | 9929499, 1680649, 11192473, 9804052
isomerization of pravastatin to 6-epi-pravastatin in hepatocytes | pravastatin -> 6-epipravastatin | cytosol | - | - | 9929499, 1680649, 11192473, 9804052
pravastatin efflux into lumen for excretion into feces | ATP [cytosol] + H2O [cytosol] + pravastatin [cytosol] -> ADP [cytosol] + H+ [cytosol] + Pi [cytosol] + pravastatin [extracellular] | several | - | ABCC2 | 17177112
uptake of pravastatin by enterocytes via proton coupled mechanism | H+ [extracellular] + pravastatin [extracellular] <-> H+ [cytosol] + pravastatin [cytosol] | several | - | - | 11192473, 1680649
pravastatin exit into portal blood | pravastatin [cytosol] <-> pravastatin [extracellular] | several | - | - | 11192473
PVSitr | pravastatin [cytosol] <-> pravastatin [endoplasmic reticulum] | several | - | - | -
conversion of pravastatin to 3-alpha-5-beta-dihydroxy pravastatin in entercoytes | H+ + 2 NADPH + 2 O2 + pravastatin -> 2 H2O + 2 NADP+ + 3'-alpha,5'beta-dihydroxy-pravastatin / 3'-alpha5'beta6'beta-trihydroxy pravastatin | endoplasmic reticulum | 1.14.13.- | ENSPPYG00000017389 | 9929499, 1680649, 9804052, 11192473
oxidation of pravastatin to 3-hydroxy pravastatin in hepatocytes | H+ + NADPH + O2 + pravastatin -> H2O + NADP+ + 3'-S-hydroxy-pravastatin | endoplasmic reticulum | 1.14.13.-, 1.14.13.30 | CYP4F12 or ENSPPYG00000017389 | 9929499, 1680649, 9804052, 11192473
oxidation of pravastatin to desacyl pravastatin in hepatocytes | 6 H+ + NADPH + 5 SAH + pravastatin -> 2 H2O + NADP+ + 5 SAM + desacyl dehydro-pravastatin | endoplasmic reticulum | 1.14.13.- | ENSPPYG00000017389 | 9929499, 1680649, 9804052, 11192474
DSPVSitr | desacyl dehydro-pravastatin [endoplasmic reticulum] <-> desacyl dehydro-pravastatin [cytosol] | several | - | - | -
efflux of desacyl dehydro-pravastatin into bile | ATP [cytosol] + H2O [cytosol] + desacyl dehydro-pravastatin [cytosol] -> ADP [cytosol] + H+ [cytosol] + Pi [cytosol] + desacyl dehydro-pravastatin [extracellular] | several | - | ABCC2 or ABCB11 | 16714062, 17177112
exit of desacyl dehydro-pravastatin into hepatic vein | desacyl dehydro-pravastatin [cytosol] <-> desacyl dehydro-pravastatin [extracellular] | several | - | - | 1680649, 11192473, 9804052, 16714062, 18563955
glucuronidation of pravastatin in hepatocytes | UDP-glucuronate + pravastatin -> H+ + UDP + pravastatin glucuronide | endoplasmic reticulum | - | - | 1680649, 11950779
PVSGLUCitr | pravastatin glucuronide [endoplasmic reticulum] <-> pravastatin glucuronide [cytosol] | several | - | - | -
efflux of pravastatin glucuronide into bile | ATP [cytosol] + H2O [cytosol] + pravastatin glucuronide [cytosol] -> ADP [cytosol] + H+ [cytosol] + Pi [cytosol] + pravastatin glucuronide [extracellular] | several | - | ABCC2 or ABCB11 | 16714062, 17177112
exit of pravastatin glucuronide into hepatic vein | pravastatin glucuronide [cytosol] <-> pravastatin glucuronide [extracellular] | several | - | - | 1680649, 11192473, 9804052, 16714062, 18563955
formation of triol metabolite of pravastatin in hepatocytes | 2 H+ + 2 NADPH + 2 O2 + pravastatin -> H2O2 + 2 NADP+ + triol metabolite of pravastatin | endoplasmic reticulum | 1.14.13.- | ENSPPYG00000017389 | 9929499, 1680649, 9804052, 11192474
oxidation of triol metabolite to 3-keto-5,6,-dihydroxy-pravastatin in hepatocytes | H+ + NADPH + O2 + triol metabolite of pravastatin -> 2 H2O + NADP+ + 3-keto-5,6,-dihydroxy-pravastatin | endoplasmic reticulum | 1.14.13.- | ENSPPYG00000017389 | 9929499, 1680649, 9804052, 11192474
56DHPVSitr | 3-keto-5,6,-dihydroxy-pravastatin [endoplasmic reticulum] <-> 3-keto-5,6,-dihydroxy-pravastatin [cytosol] | several | - | - | -
efflux of 3-keto-5,6,-dihydroxy-pravastatin into bile | ATP [cytosol] + H2O [cytosol] + 3-keto-5,6,-dihydroxy-pravastatin [cytosol] -> ADP [cytosol] + H+ [cytosol] + Pi [cytosol] + 3-keto-5,6,-dihydroxy-pravastatin [extracellular] | several | - | ABCC2 or ABCB11 | 16714062, 17177112
exit of 3-keto-5,6,-dihydroxy-pravastatin into hepatic vein | 3-keto-5,6,-dihydroxy-pravastatin [cytosol] <-> 3-keto-5,6,-dihydroxy-pravastatin [extracellular] | several | - | - | 1680649, 11192473, 9804052, 16714062, 18563955
TRIPVSitr | triol metabolite of pravastatin [endoplasmic reticulum] <-> triol metabolite of pravastatin [cytosol] | several | - | - | -
efflux of triol metabolite of pravastatin into bile | ATP [cytosol] + H2O [cytosol] + triol metabolite of pravastatin [cytosol] -> ADP [cytosol] + H+ [cytosol] + Pi [cytosol] + triol metabolite of pravastatin [extracellular] | several | - | ABCC2 or ABCB11 | 16714062, 17177112
exit of triol metabolite of pravastatin into hepatic vein | triol metabolite of pravastatin [cytosol] <-> triol metabolite of pravastatin [extracellular] | several | - | - | 1680649, 11192473, 9804052, 16714062, 18563955
efflux of pitavastatin from enterocytes into portal blood | pitavastatin [cytosol] <-> pitavastatin [extracellular] | several | - | - | 17721009, 17657716, 17086094
PTVSTitr | pitavastatin [cytosol] <-> pitavastatin [endoplasmic reticulum] | several | - | - | -
glucuronidation of pitavastatin in hepatocytes | 2 UDP-glucuronate + pitavastatin -> 2 UDP + pitavastatin-glucuronide | endoplasmic reticulum | 2.4.1.17 | ENSPPYG00000013293 or ENSPPYG00000014786 | 12519692, 15801541, 11950779
spontaneous conversion of glucuronide to lactone form of pitavastatin in hepatocytes | pitavastatin-glucuronide -> 2 glucuronate + pitavastatin-lactone | endoplasmic reticulum | - | - | 12519692, 15801541, 11950779
hydrolysis of latone to free acid form of pitavastatin in hepatocytes | 2 H2O + pitavastatin-lactone -> 2 H+ + pitavastatin | endoplasmic reticulum | 3.1.1.2 | PON3 | 12519692, 15801541, 11950779
oxidation of pitavastatin to pitavastatin-M13 in hepatocytes | H+ + NADPH + 2 O2 + pitavastatin -> H2O2 + NADP+ + pitavastatin-M13 | endoplasmic reticulum | 1.14.13.-, 1.14.14.1 | CYP2C8 | 12519692, 10077432
PTVSTM13itr | pitavastatin-M13 [endoplasmic reticulum] <-> pitavastatin-M13 [cytosol] | several | - | - | -
PTVSTM13te | pitavastatin-M13 [cytosol] <-> pitavastatin-M13 [extracellular] | several | - | - | -
oxidation of pitavastatin to pitavastatin-M3 in hepatocytes | O2 + pitavastatin -> 2 H2O + pitavastatin-M3 | endoplasmic reticulum | 1.14.13.- | ENSPPYG00000017389 | 12519692, 10077432
PTVSTM3itr | pitavastatin-M3 [cytosol] <-> pitavastatin-M3 [endoplasmic reticulum] | several | - | - | -
PTVSTLACitr | pitavastatin-lactone [endoplasmic reticulum] <-> pitavastatin-lactone [cytosol] | several | - | - | -
exit of pravastatin-lactone into hepatic vein | pitavastatin-lactone [cytosol] <-> pitavastatin-lactone [extracellular] | several | - | - | 12519692, 22356292
uptake of torasemide into hepatocytes via OAT1 | AKG [cytosol] + Na+ [extracellular] + Torasemide [extracellular] <-> AKG [extracellular] + Na+ [cytosol] + Torasemide [cytosol] | several | - | SLC22A6 | 15039295, 16934049, 15592327, 10919840
uptake of torasemide into enterocytes via diffusion | Torasemide [extracellular] <-> Torasemide [cytosol] | several | - | - | -
TMDitr | Torasemide [cytosol] <-> Torasemide [endoplasmic reticulum] | several | - | - | -
hydroxylation of torasemide to torasemide-M3 in hepatocytes | H+ + NADPH + O2 + Torasemide -> H2O + NADP+ + Torasemide-M3 | endoplasmic reticulum | - | - | 7891318, 9474471, 15592327, 16969365, 19442083
TMDM3itr | Torasemide-M3 [cytosol] <-> Torasemide-M3 [endoplasmic reticulum] | several | - | - | -
efflux of Losartan-N1-glucuronide into hepatic vein | Losartan-N1-glucuronide [cytosol] <-> Losartan-N1-glucuronide [extracellular] | several | - | - | 9918907, 16029066, 9518174, 1352222
efflux of Losartan-M1 into hepatic vein | Losartan-M1 [cytosol] <-> Losartan-M1 [extracellular] | several | - | - | 9918907, 16029066, 9518174, 1352222
efflux of Losartan-M2 into hepatic vein | Losartan-M2 [cytosol] <-> Losartan-M2 [extracellular] | several | - | - | 9918907, 16029066, 9518174, 1352222
efflux of Losartan-M4 (glucuronide derivative) into hepatic vein | Losartan-M4 (glucuronide derivative) [cytosol] <-> Losartan-M4 (glucuronide derivative) [extracellular] | several | - | - | 9918907, 16029066, 9518174, 1352222
efflux of Losartan-M5 into hepatic vein | Losartan-M5 [cytosol] <-> Losartan-M5 [extracellular] | several | - | - | 9918907, 16029066, 9518174, 1352222
oxidation of nifepine to nitropyridine metabolite in hepatocytes | NADP+ + nifedipine -> H+ + NADPH + Nitropyridine metabolite of nifedipine | cytosol | - | - | 3203042, 12814972, 3609112
exit of nitropyridine metabolite of nifedipine into portal vein | Nitropyridine metabolite of nifedipine [cytosol] <-> Nitropyridine metabolite of nifedipine [extracellular] | several | - | - | 3203042
NFDNPYitr | Nitropyridine metabolite of nifedipine [cytosol] <-> Nitropyridine metabolite of nifedipine [endoplasmic reticulum] | several | - | - | -
demethylation of nitropyridine metabolite of nifedipine in hepatocytes | SAH + Nitropyridine metabolite of nifedipine -> SAM + acid metabolite of nifedipine | endoplasmic reticulum | - | - | 3203042, 12814972, 3609112
oxidation of acid metabolite of nifedipine in hepatocytes | H+ + NADPH + O2 + acid metabolite of nifedipine -> H2O + NADP+ + hydroxy metabolite of nifedipine | endoplasmic reticulum | 1.14.13.-, 1.14.14.1 | ENSPPYG00000017387 or ENSPPYG00000017389 | 3203042, 12814972, 3609112
NFDOHitr | hydroxy metabolite of nifedipine [endoplasmic reticulum] <-> hydroxy metabolite of nifedipine [cytosol] | several | - | - | -
lactonization of hydroxy metabolite of nifedipine in hepatocytes | H+ + hydroxy metabolite of nifedipine <-> H2O + lactone form of nifedipine | cytosol | - | - | 3203042, 12814972, 3609112
exit of lactone form of nifedipine into portal vein | lactone form of nifedipine [cytosol] <-> lactone form of nifedipine [extracellular] | several | - | - | 3203042
exit of hydroxy metabolite of nifedipine into portal vein | hydroxy metabolite of nifedipine [cytosol] <-> hydroxy metabolite of nifedipine [extracellular] | several | - | - | 3203042
NFDACitr | acid metabolite of nifedipine [endoplasmic reticulum] <-> acid metabolite of nifedipine [cytosol] | several | - | - | -
exit of acid metabolite of nifedipine into portal vein | acid metabolite of nifedipine [cytosol] <-> acid metabolite of nifedipine [extracellular] | several | - | - | 3203042
conversion of lactone to open acid form of rosuvastatin | 2 H2O + rosuvastatin-5S-lactone -> 2 H+ + rosuvastatin | cytosol | 3.1.1.81 | PON3 | 14693307, 11256847, 22108655, 11950779, 15801541
efflux of thiomethyl-sulphoxide-acetaminophen-glucuronide into hepatic vein | ATP [cytosol] + H2O [cytosol] + thiomethyl-sulphoxide-acetaminophen-glucuronide [cytosol] -> ADP [cytosol] + H+ [cytosol] + Pi [cytosol] + thiomethyl-sulphoxide-acetaminophen-glucuronide [extracellular] | several | - | - | 1026559, 11215692
1HIBUP Sitr | 1-hydroxy S-ibuprofen [endoplasmic reticulum] <-> 1-hydroxy S-ibuprofen [cytosol] | several | - | - | -
release of 1-hydroxy-ibuprofen into hepatic vein | 1-hydroxy S-ibuprofen [cytosol] <-> 1-hydroxy S-ibuprofen [extracellular] | several | - | - | 9515184
3OHACMPitr | 3-hydroxy-acetaminophen [cytosol] <-> 3-hydroxy-acetaminophen [endoplasmic reticulum] | several | - | - | -
6OHFVSitr | 6-hydroxy-fluvastatin [cytosol] <-> 6-hydroxy-fluvastatin [endoplasmic reticulum] | several | - | - | -
ACMPGLUitr | Acetaminophen glucuronide [endoplasmic reticulum] <-> Acetaminophen glucuronide [cytosol] | several | - | - | -
efflux of acetaminophen-glucuronide-conjugate from enterocytes into portal blood | ATP [cytosol] + H2O [cytosol] + Acetaminophen glucuronide [cytosol] -> ADP [cytosol] + H+ [cytosol] + Pi [cytosol] + Acetaminophen glucuronide [extracellular] | several | - | ABCC3 | -
uptake of acetaminophen-glucuronide-conjugate by the hepatocytes | ATP [cytosol] + H2O [cytosol] + Acetaminophen glucuronide [extracellular] -> ADP [cytosol] + H+ [cytosol] + Pi [cytosol] + Acetaminophen glucuronide [cytosol] | several | - | ABCC3 | -
AM1ACCSitr | AM1Ac (cyclosporine) [cytosol] <-> AM1Ac (cyclosporine) [endoplasmic reticulum] | several | - | - | -
AM1CGLCitr | AM1c-glucuronide (cyclosporine) [cytosol] <-> AM1c-glucuronide (cyclosporine) [endoplasmic reticulum] | several | - | - | -
CARIBUP Sitr | S-carboxy ibuprofen [cytosol] <-> S-carboxy ibuprofen [endoplasmic reticulum] | several | - | - | -
glucuronidation of S-carboxy ibuprofen | UDP-glucuronate + S-carboxy ibuprofen -> UDP + S-carboxy ibuprofen glucuronide | endoplasmic reticulum | 2.4.1.17 | ENSPPYG00000013293 or ENSPPYG00000014786 | 9515184
CARIBUPGLU Sitr | S-carboxy ibuprofen glucuronide [cytosol] <-> S-carboxy ibuprofen glucuronide [endoplasmic reticulum] | several | - | - | -
DESFVSitr | N-desisopropyl-fluvastatin [cytosol] <-> N-desisopropyl-fluvastatin [endoplasmic reticulum] | several | - | - | -
EPOXTACitr | 31-O-Desmethyl,19-Hydroxy,37, 39-Epoxy-tacrolimus [cytosol] <-> 31-O-Desmethyl,19-Hydroxy,37, 39-Epoxy-tacrolimus [endoplasmic reticulum] | several | - | - | -
FVSTETitr | des-isopropyl-dihydro-fluvastatin-tetranor [cytosol] <-> des-isopropyl-dihydro-fluvastatin-tetranor [endoplasmic reticulum] | several | - | - | -
glucuronidation of des-isopropyl-dihydro-fluvastatin-tetranor | UDP-glucuronate + des-isopropyl-dihydro-fluvastatin-tetranor -> H+ + UDP + des-isopropyl-dihydro-fluvastatin-tetranor-glucuronide | endoplasmic reticulum | - | - | 8104114
FVSTETGLUitr | des-isopropyl-dihydro-fluvastatin-tetranor-glucuronide [cytosol] <-> des-isopropyl-dihydro-fluvastatin-tetranor-glucuronide [endoplasmic reticulum] | several | - | - | -
GLC3MEACPitr | glucuronide-conjugate of 3-methoxy-acetaminophen [cytosol] <-> glucuronide-conjugate of 3-methoxy-acetaminophen [endoplasmic reticulum] | several | - | - | -
GTACMPitr | glucuronide-thiomethyl-acetaminophen conjugate [cytosol] <-> glucuronide-thiomethyl-acetaminophen conjugate [endoplasmic reticulum] | several | - | - | -
LSTN1GLUCitr | Losartan-N1-glucuronide [cytosol] <-> Losartan-N1-glucuronide [endoplasmic reticulum] | several | - | - | -
NDERSVitr | N-desmethyl-rosuvastatin [cytosol] <-> N-desmethyl-rosuvastatin [endoplasmic reticulum] | several | - | - | -
TMDM1itr | Torasemide-M1 [endoplasmic reticulum] <-> Torasemide-M1 [cytosol] | several | - | - | -
TMDM5itr | Torasemide-M5 [cytosol] <-> Torasemide-M5 [endoplasmic reticulum] | several | - | - | -
TSACMGLUCitr | thiomethyl-sulphoxide-acetaminophen-glucuronide [cytosol] <-> thiomethyl-sulphoxide-acetaminophen-glucuronide [endoplasmic reticulum] | several | - | - | -
H2O2itr | H2O2 [endoplasmic reticulum] <-> H2O2 [cytosol] | several | - | - | -
UDPRIBc | H2O + NAD+ + UDP-glucuronate -> CO2 + NADH + udp-ribose | cytosol | - | - | -
PAPSitr | PAPS [endoplasmic reticulum] <-> PAPS [cytosol] | several | - | - | -
sulphation of acetaminophen in hepatocytes | PAPS + acetaminophen/paracetamol -> H+ + PAP + sulphate-conjugate-acetaminophen | cytosol | 2.8.2.1 | ENSPPYG00000007234 | 2088871, 11535246, 9194521, 11215692
efflux of acetaminophen-sulphate into hepatic vein | ATP [cytosol] + H2O [cytosol] + sulphate-conjugate-acetaminophen [cytosol] -> ADP [cytosol] + H+ [cytosol] + Pi [cytosol] + sulphate-conjugate-acetaminophen [extracellular] | several | - | ABCC4 or ABCC3 | 17640958
conjugation of cyclosporine with sulphate for excretion in hepatocytes | PAPS + cyclosporine -> H+ + PAP + cyclosporine-sulphate | cytosol | - | - | 8361996
efflux of cyclosporine-sulphate into bile | ATP [cytosol] + H2O [cytosol] + cyclosporine-sulphate [cytosol] -> ADP [cytosol] + H+ [cytosol] + Pi [cytosol] + cyclosporine-sulphate [extracellular] | several | - | - | 8361996, 8595701, 3276417, 1788988
efflux of cyclosporine-sulphate into hepatic vein | cyclosporine-sulphate [cytosol] <-> cyclosporine-sulphate [extracellular] | several | - | - | 8361996, 8595701, 3276417, 1788988
sulphation of thiomethyl-acetaminophen conjugate in hepatocytes | PAPS + thiomethyl-conjugate-acetaminophen -> H+ + PAP + sulphate-conjugate of thiomethyl-acetaminophen | cytosol | - | - | 1026559
efflux of sulphate-thiomethyl-acetaminophen conjugate into hepatic vein | ATP [cytosol] + H2O [cytosol] + sulphate-conjugate of thiomethyl-acetaminophen [cytosol] -> ADP [cytosol] + H+ [cytosol] + Pi [cytosol] + sulphate-conjugate of thiomethyl-acetaminophen [extracellular] | several | - | - | 1026559, 11215692